Gut microbiome atlas model msp_1329: Aminobenzoate degradation
Organism: Veillonella tobetsuensis (metagenomic species pangenome msp_1329)
3 reactions.
The model file names no subsystems; reactions are grouped by the subsystem or pathway that their identifiers have in BiGG, VMH, KEGG or MetaCyc, so a group may be only a fragment of its pathway.

1. NADPH:p-benzoquinone oxidoreductase (rxn03558), EC 1.6.5.6, 1.6.5.2
   NADPH + H+ + Chinone -> NADP + Quinol  (cytosol)

2. Acylamide aminohydrolase (rxn03869), EC 3.5.1.4
   H2O + Benzamide -> NH3 + Benzoate  (cytosol)

3. Nitrile aminohydrolase (rxn03870), EC 3.5.5.1
   2 H2O + Cyanobenzene <-> NH3 + Benzoate  (cytosol)